Thiamine diphosphate biosynthesis in Marinomonas aquimarina

Class: Cofactor biosynthesis. Proteins placed by automatic annotation (unreviewed entries).

Sub-pathway: 4-methyl-5-(2-phosphoethyl)-thiazole from 5-(2-hydroxyethyl)-4-methylthiazole
Step 1 of 1: hydroxyethylthiazole kinase (EC 2.7.1.50). Genes: thiM (MAQ5080_03155, A0A1A8TR69)
  5-(2-hydroxyethyl)-4-methylthiazole + ATP = 4-methyl-5-(2-phosphooxyethyl)-thiazole + ADP + H(+) [RHEA:24212]

Sub-pathway: thiamine phosphate from 4-amino-2-methyl-5-diphosphomethylpyrimidine and 4-methyl-5-(2-phosphoethyl)-thiazole
Step 1 of 1: thiamine phosphate synthase (EC 2.5.1.3). Genes: thiE_1 (MAQ5080_00773, A0A1A8T7C7)
  2-[(2R,5Z)-2-carboxy-4-methylthiazol-5(2H)-ylidene]ethyl phosphate + 4-amino-2-methyl-5-(diphosphooxymethyl)pyrimidine + 2 H(+) = thiamine phosphate + CO2 + diphosphate [RHEA:47844]
  4-methyl-5-(2-phosphooxyethyl)-thiazole + 4-amino-2-methyl-5-(diphosphooxymethyl)pyrimidine + H(+) = thiamine phosphate + diphosphate [RHEA:22328]
  2-(2-carboxy-4-methylthiazol-5-yl)ethyl phosphate + 4-amino-2-methyl-5-(diphosphooxymethyl)pyrimidine + 2 H(+) = thiamine phosphate + CO2 + diphosphate [RHEA:47848]
Step 1 of 1: thiamine phosphate synthase (EC 2.5.1.3). Genes: thiE_2 (MAQ5080_03154, A0A1A8TNI0)
  2-(2-carboxy-4-methylthiazol-5-yl)ethyl phosphate + 4-amino-2-methyl-5-(diphosphooxymethyl)pyrimidine + 2 H(+) = thiamine phosphate + CO2 + diphosphate [RHEA:47848]
  4-methyl-5-(2-phosphooxyethyl)-thiazole + 4-amino-2-methyl-5-(diphosphooxymethyl)pyrimidine + H(+) = thiamine phosphate + diphosphate [RHEA:22328]
  2-[(2R,5Z)-2-carboxy-4-methylthiazol-5(2H)-ylidene]ethyl phosphate + 4-amino-2-methyl-5-(diphosphooxymethyl)pyrimidine + 2 H(+) = thiamine phosphate + CO2 + diphosphate [RHEA:47844]

Sub-pathway: thiamine diphosphate from thiamine phosphate
Step 1 of 1: thiamine-phosphate kinase (EC 2.7.4.16). Genes: thiL (MAQ5080_01557, A0A1A8TCK0)
  thiamine phosphate + ATP = thiamine diphosphate + ADP [RHEA:15913]

Not placed at a step:
Member: tRNA uracil 4-sulfurtransferase (EC 2.8.1.4). Genes: thiI (MAQ5080_03180, A0A1A8TN10)
  [ThiI sulfur-carrier protein]-S-sulfanyl-L-cysteine + a uridine in tRNA + 2 reduced [2Fe-2S]-[ferredoxin] + ATP + H(+) = [ThiI sulfur-carrier protein]-L-cysteine + a 4-thiouridine in tRNA + 2 oxidized [2Fe-2S]-[ferredoxin] + AMP + diphosphate [RHEA:24176]
  [ThiS sulfur-carrier protein]-C-terminal Gly-Gly-AMP + S-sulfanyl-L-cysteinyl-[cysteine desulfurase] + AH2 = [ThiS sulfur-carrier protein]-C-terminal-Gly-aminoethanethioate + L-cysteinyl-[cysteine desulfurase] + A + AMP + 2 H(+) [RHEA:43340]
Member: phosphomethylpyrimidine synthase (EC 4.1.99.17). Genes: thiC (MAQ5080_00774, A0A1A8T5H2)
  5-amino-1-(5-phospho-beta-D-ribosyl)imidazole + S-adenosyl-L-methionine = 4-amino-2-methyl-5-(phosphooxymethyl)pyrimidine + CO + 5'-deoxyadenosine + formate + L-methionine + 3 H(+) [RHEA:24840]
Member: thiazole synthase (EC 2.8.1.10). Genes: thiG (MAQ5080_00771, A0A1A8T4U1)
  [ThiS sulfur-carrier protein]-C-terminal-Gly-aminoethanethioate + 2-iminoacetate + 1-deoxy-D-xylulose 5-phosphate = [ThiS sulfur-carrier protein]-C-terminal Gly-Gly + 2-[(2R,5Z)-2-carboxy-4-methylthiazol-5(2H)-ylidene]ethyl phosphate + 2 H2O + H(+) [RHEA:26297]
Member: aminopyrimidine aminohydrolase (EC 3.5.99.2). Genes: tenA (MAQ5080_03156, A0A1A8TPT8)
  4-amino-5-aminomethyl-2-methylpyrimidine + H2O = 4-amino-5-hydroxymethyl-2-methylpyrimidine + NH4(+) [RHEA:31799]
  thiamine + H2O = 5-(2-hydroxyethyl)-4-methylthiazole + 4-amino-5-hydroxymethyl-2-methylpyrimidine + H(+) [RHEA:17509]
Other members. Genes: thiD (MAQ5080_03160, A0A1A8TMX0)
